Glutathione metabolism in Tilletiaria anomala UBC 951

Class: Sulfur metabolism. Proteins placed by automatic annotation (unreviewed entries).

Member: gamma-glutamyltransferase (EC 2.3.2.2); glutathione gamma-glutamate hydrolase (EC 3.4.19.13). Genes: K437DRAFT_258771 (A0A066VF31)
  an N-terminal (5-L-glutamyl)-[peptide] + an alpha-amino acid = 5-L-glutamyl amino acid + an N-terminal L-alpha-aminoacyl-[peptide] [RHEA:23904]
  glutathione + H2O = L-cysteinylglycine + L-glutamate [RHEA:28807]
  an S-substituted glutathione + H2O = an S-substituted L-cysteinylglycine + L-glutamate [RHEA:59468]
